Organism: Halococcus morrhuae DSM 1307
Category: Metabolite Pathway / Metabolic
Propagated by homology from SMP0002070

Description
The enzymes involved in the decarboxylation of succinate to propionate are encoded in the Escherichia coli operon. A CoA transferase reaction is catalyzed by YgfH with succinyl CoA and propionyl CoA donating and succinate and propionate accepting. Sbm, sleeping beauty mutase or methylmalonyl-CoA mutase, is an apoenzyme that is activated by binding of adenosylcobalamin. Sbm catalyzes the methylmalonyl CoA mutase reaction. The metabolic function if this pathway is still unknown.

Compounds and other labels in the diagram
Adenosylcobalamin; Carbon dioxide; Hydrogen Ion; Methylmalonyl-CoA; Propionic acid; Propionyl-CoA; R-Methylmalonyl-CoA; Succinic acid; Succinyl-CoA

Pathway: Conversion of Succinate to Propanoate (SMP0331598, PW337295)